Organism: Malus domestica
Source: MapMan bin assignment (PLAZA 5.0)

Genes assigned to this bin (2):
- MD10G1070700
- MD05G1063200

MapMan bin: Coenzyme metabolism > tetrahydrofolate metabolism > dihydrofolate reductase
Identifier: 7.5.5
Parent bin: Coenzyme metabolism > tetrahydrofolate metabolism
